A KEGG organism pathway
Organism: Paraburkholderia pallida (Prokaryotes > Bacteria > Betaproteobacteria > Paraburkholderia)
The steps and any description are KEGG's general ones. This genome's genes are matched to them by orthology.

[Reaction sequence 1 (genes listed for only part of it)]
1. L-Glutamate => 4-Aminobutanoate. Reaction R00261. No gene is listed for this step.
2. 4-Aminobutanoate <=> Succinate semialdehyde. 4-Aminobutanoate + 2-Oxoglutarate <=> Succinate semialdehyde + L-Glutamate (R01648, EC 2.6.1.19). Catalysed by 4-aminobutyrate aminotransferase: gabT (E1956_25785).
3. Succinate semialdehyde => Succinate. Succinate semialdehyde + NAD+ + H2O <=> Succinate + NADH + H+ (R00713, EC 1.2.1.16). Catalysed by succinate-semialdehyde dehydrogenase / glutarate-semialdehyde dehydrogenase: E1956_16565, E1956_17530, E1956_17695, E1956_21690, gabD (E1956_25780), E1956_32090, E1956_33540, E1956_36280, E1956_37485, E1956_40490, E1956_06720. Alternatively: Succinate semialdehyde + NADP+ + H2O <=> Succinate + NADPH + H+ (R00714, EC 1.2.1.16, 1.2.1.79). Catalysed by succinate-semialdehyde dehydrogenase / glutarate-semialdehyde dehydrogenase: E1956_16565, E1956_17530, E1956_17695, E1956_21690, gabD, E1956_32090, E1956_33540, E1956_36280, E1956_37485, E1956_40490, E1956_06720.

[Further reactions]
  L-Glutamate <=> Ammonia + 2-Oxoglutarate. L-Glutamate + NAD+ + H2O <=> 2-Oxoglutarate + Ammonia + NADH + H+ (R00243, EC 1.4.1.2, 1.4.1.3). Catalysed by glutamate dehydrogenase (NAD(P)+): E1956_00725; glutamate dehydrogenase: E1956_38555.
  L-Glutamate <=> Ammonia + 2-Oxoglutarate. L-Glutamate + NADP+ + H2O <=> 2-Oxoglutarate + Ammonia + NADPH + H+ (R00248, EC 1.4.1.13, 1.4.1.3). Catalysed by glutamate dehydrogenase (NAD(P)+): E1956_00725; glutamate synthase (NADPH) large chain: E1956_04570; glutamate synthase (NADPH) small chain: E1956_04575.
  L-Glutamine + 2-Oxoglutarate => L-Glutamate. 2 L-Glutamate + NADP+ <=> L-Glutamine + 2-Oxoglutarate + NADPH + H+ (R00114, EC 1.4.1.13). Catalysed by glutamate synthase (NADPH) large chain: E1956_04570; glutamate synthase (NADPH) small chain: E1956_04575.
  L-Glutamate => L-Glutamine. ATP + L-Glutamate + Ammonia <=> ADP + Orthophosphate + L-Glutamine (R00253, EC 6.3.1.2). Catalysed by glutamine synthetase: glnT (E1956_20600), E1956_25160, E1956_30490, glnA (E1956_37695), E1956_38720, glnA (E1956_12285).
  L-Glutamine => Ammonia + L-Glutamate. L-Glutamine + H2O <=> L-Glutamate + Ammonia (R00256, EC 3.5.1.2, 6.3.5.5). Catalysed by glutaminase: E1956_18035; carbamoyl-phosphate synthase large subunit: carB (E1956_08110); carbamoyl-phosphate synthase small subunit: carA (E1956_08105).
  L-Glutamine => Carbamoyl phosphate. 2 ATP + L-Glutamine + HCO3- + H2O <=> 2 ADP + Orthophosphate + L-Glutamate + Carbamoyl phosphate (R00575, EC 6.3.5.5). Catalysed by carbamoyl-phosphate synthase large subunit: carB; carbamoyl-phosphate synthase small subunit: carA.
  L-Glutamine => D-Glucosamine 6-phosphate. L-Glutamine + D-Fructose 6-phosphate <=> L-Glutamate + D-Glucosamine 6-phosphate (R00768, EC 2.6.1.16). Catalysed by glutamine---fructose-6-phosphate transaminase (isomerizing): glmS (E1956_15035), glmS (E1956_19705), glmS (E1956_23695), E1956_01455, glmS (E1956_03945).
  L-Glutamine => 5-Phosphoribosylamine. 5-Phosphoribosylamine + Diphosphate + L-Glutamate <=> L-Glutamine + 5-Phospho-alpha-D-ribose 1-diphosphate + H2O (R01072, EC 2.4.2.14). Catalysed by amidophosphoribosyltransferase: purF (E1956_26715).
  (S)-1-Pyrroline-5-carboxylate <=> L-Glutamate. (S)-1-Pyrroline-5-carboxylate + NAD+ + 2 H2O <=> L-Glutamate + NADH + H+ (R00707, EC 1.2.1.88). Catalysed by RHH-type transcriptional regulator, proline utilization regulon repressor / proline dehydrogenase / delta 1-pyrroline-5-carboxylate dehydrogenase: putA (E1956_03205).
  (S)-1-Pyrroline-5-carboxylate <=> L-Glutamate. (S)-1-Pyrroline-5-carboxylate + NADP+ + 2 H2O <=> L-Glutamate + NADPH + H+ (R00708, EC 1.2.1.88). Catalysed by RHH-type transcriptional regulator, proline utilization regulon repressor / proline dehydrogenase / delta 1-pyrroline-5-carboxylate dehydrogenase: putA.
  L-Alanine <=> Pyruvate. L-Alanine + 2-Oxoglutarate <=> Pyruvate + L-Glutamate (R00258, EC 2.6.1.2). Catalysed by alanine-synthesizing transaminase: E1956_09900.
  L-Alanine => Pyruvate. L-Alanine + Glyoxylate <=> Pyruvate + Glycine (R00369, EC 2.6.1.44). Catalysed by alanine-glyoxylate transaminase / serine-glyoxylate transaminase / serine-pyruvate transaminase: E1956_20545, E1956_37015.
  L-Aspartate => Oxaloacetate. L-Aspartate + H2O + Oxygen <=> Oxaloacetate + Ammonia + Hydrogen peroxide (R00357, EC 1.4.3.16). Catalysed by L-aspartate oxidase: nadB (E1956_06525).
  L-Aspartate => L-Alanine. L-Aspartate <=> L-Alanine + CO2 (R00397, EC 4.1.1.12). Catalysed by aspartate 4-decarboxylase: E1956_00035.
  L-Asparagine => L-Aspartate. L-Asparagine + H2O <=> L-Aspartate + Ammonia (R00485, EC 3.5.1.1). Catalysed by L-asparaginase: E1956_09750, E1956_10570; L-asparaginase / beta-aspartyl-peptidase: E1956_32115.
  L-Aspartate => Fumarate. L-Aspartate <=> Fumarate + Ammonia (R00490, EC 4.3.1.1). Catalysed by aspartate ammonia-lyase: aspA (E1956_33045).
  L-Aspartate => N6-(1,2-Dicarboxyethyl)-AMP. GTP + IMP + L-Aspartate <=> GDP + Orthophosphate + N6-(1,2-Dicarboxyethyl)-AMP (R01135, EC 6.3.4.4). Catalysed by adenylosuccinate synthase: E1956_11830.
  N6-(1,2-Dicarboxyethyl)-AMP => Fumarate. N6-(1,2-Dicarboxyethyl)-AMP <=> Fumarate + AMP (R01083, EC 4.3.2.2). Catalysed by adenylosuccinate lyase: purB (E1956_00740).
  L-Aspartate => N-Carbamoyl-L-aspartate. Carbamoyl phosphate + L-Aspartate <=> Orthophosphate + N-Carbamoyl-L-aspartate (R01397, EC 2.1.3.2). Catalysed by aspartate carbamoyltransferase catalytic subunit: E1956_15145, E1956_23835.
  L-Aspartate => N-(L-Arginino)succinate. ATP + L-Citrulline + L-Aspartate <=> AMP + Diphosphate + N-(L-Arginino)succinate (R01954, EC 6.3.4.5). Catalysed by argininosuccinate synthase: argG (E1956_40005).
  N-(L-Arginino)succinate => Fumarate. N-(L-Arginino)succinate <=> Fumarate + L-Arginine (R01086, EC 4.3.2.1). Catalysed by argininosuccinate lyase: argH (E1956_14380).

This pathway is Alanine, aspartate and glutamate metabolism - Paraburkholderia pallida.
KEGG pathway ppai00250
Class: Metabolism > Amino acid metabolism
